Protein modification > lipidation > glycophosphatidylinositol (GPI) anchor addition
Tripterygium wilfordii, MapMan bin assignment (PLAZA 5.0)

Identifier: 18.3.4
Parent bin: Protein modification > lipidation
Child terms with annotated genes: Protein modification > lipidation > glycophosphatidylinositol (GPI) anchor addition > GPI pre-assembly (17); Protein modification > lipidation > glycophosphatidylinositol (GPI) anchor addition > GPI transamidase complex (6)

Protein modification > lipidation > glycophosphatidylinositol (GPI) anchor addition > GPI pre-assembly (17):
TWI34G0772 TWI73G0916 TWI53G0694 TWI09G0535 TWI32G0511 TWI53G2110 TWI12G0375 TWI81G0190 TWI75G0011 TWI81G0196 TWI74G1242 TWI53G1500 TWI15G0666 TWI60G0688 TWI79G0138 TWI36G1051 TWI18G0003

Protein modification > lipidation > glycophosphatidylinositol (GPI) anchor addition > GPI transamidase complex (6):
TWI81G0173, TWI36G0473, TWI56G0480, TWI56G0621, TWI36G0825, TWI18G1080
